Organism: Actinidia chinensis
Source: MapMan bin assignment (PLAZA 5.0)

Genes assigned to this bin (1):
- Actinidia24339

MapMan bin: DNA damage response > mismatch repair (MMR) > MLH1-PMS1 heterodimer > component PMS1
Identifier: 14.7.2.2
Parent bin: DNA damage response > mismatch repair (MMR) > MLH1-PMS1 heterodimer
